# Chloroalkane and chloroalkene degradation - Chromobacterium violaceum
KEGG pathway cvi00625
Organism: Chromobacterium violaceum (Prokaryotes > Bacteria > Betaproteobacteria > Chromobacterium)
Derived from the reference map by orthology, which does not show that the pathway is active here.
Class: Metabolism > Xenobiotics biodegradation and metabolism

[Reactions]
  Chloroacetic acid => Glycolate. Chloroacetic acid + H2O <=> Glycolate + Hydrochloric acid (R05287, EC 3.8.1.2). Catalysed by 2-haloacid dehalogenase: CV_0864.
  trans-3-Chloro-2-propene-1-ol => trans-3-Chloroallyl aldehyde. trans-3-Chloro-2-propene-1-ol + NAD+ <=> trans-3-Chloroallyl aldehyde + NADH + H+ (R05233, EC 1.1.1.1). Catalysed by S-(hydroxymethyl)glutathione dehydrogenase / alcohol dehydrogenase: adhC (CV_0740); acetaldehyde dehydrogenase / alcohol dehydrogenase: adhE (CV_1137); alcohol dehydrogenase: CV_2728.
  cis-3-Chloro-2-propene-1-ol => cis-3-Chloroallyl aldehyde. cis-3-Chloro-2-propene-1-ol + NAD+ <=> cis-3-Chloroallyl aldehyde + NADH + H+ (R05234, EC 1.1.1.1). Catalysed by S-(hydroxymethyl)glutathione dehydrogenase / alcohol dehydrogenase: adhC; acetaldehyde dehydrogenase / alcohol dehydrogenase: adhE; alcohol dehydrogenase: CV_2728.
